Glycine, serine and threonine metabolism in Paenibacillus fonticola DSM 21315
Subsystem of EMBL GEMs Paenibacillus fonticola DSM 21315, a genome-scale metabolic model of Paenibacillus fonticola DSM 21315. It holds 3 reactions.
The model file names no subsystems; reactions are grouped by the subsystem or pathway that their identifiers have in BiGG, VMH, KEGG or MetaCyc, so a group may be only a fragment of its pathway.

- Betaine aldehyde + H2O + NAD+ => Glycine betaine + 2 H+ + NADH in the cytosol. Betaine-aldehyde dehydrogenase (EC 1.2.1.8), no gene assigned.
- Glycine betaine + L-Homocysteine => L-Methionine + N,N-Dimethylglycine in the cytosol. Betaine-homocysteine S-methyltransferase (EC 2.1.1.5), no gene assigned.
- FAD + H2O + N,N-Dimethylglycine <=> FADH2 + Formaldehyde + Sarcosine in the cytosol. DMGDH, no gene assigned.